streptorubin B biosynthesis in Schizocladia ischiensis
Subsystem of phaeogem Schizocladia ischiensis, a genome-scale metabolic model of Schizocladia ischiensis. It holds 20 reactions and 27 genes.

reaction | equation | compartment | EC | gene rule | PMID
2.3.1.180-RXN: beta-ketoacyl-ACP synthase (2) | acetyl-CoA + a malonyl-[acp] + H+ -> an acetoacetyl-[acp] + coenzyme A + CO2 | cytosol | - | S_ischiensis_contig38_11431_1 | -
RXN-9514: acetoacetyl-[acyl-carrier protein] reductase | an acetoacetyl-[acp] + NADPH + H+ -> a (3R)-3-hydroxybutanoyl-[acp] + NADP+ | cytosol | - | (S_ischiensis_contig2_5207_1) or (S_ischiensis_contig42_12827_1) or (S_ischiensis_contig21_6410_1) or (S_ischiensis_contig22_6754_1) or (S_ischiensis_contig36_11049_1) or (S_ischiensis_contig36_11048_1 and S_ischiensis_contig36_11049_1) or (S_ischiensis_contig36_11048_1) or (S_ischiensis_contig59_16078_1) or (S_ischiensis_contig1_294_1) or (S_ischiensis_contig10_1648_1 and S_ischiensis_contig42_12827_1) or (S_ischiensis_contig44_13166_1) or (S_ischiensis_contig37_11298_1) or (S_ischiensis_contig15_3821_1) | -
4.2.1.58-RXN: (3R)-3-hydroxybutanoyl-[acyl-carrier-protein] hydratase | a (3R)-3-hydroxybutanoyl-[acp] -> H2O + a (2E)-but-2-enoyl-[acp] | cytosol | - | S_ischiensis_contig25_7880_1 | -
RXN-9657: crotonyl-[acp] reductase | a (2E)-but-2-enoyl-[acp] + NADH + H+ -> a butanoyl-[acp] + NAD+ | cytosol | - | (S_ischiensis_contig34_10615_1) or (S_ischiensis_contig17_4539_1) or (S_ischiensis_contig56_15616_1) or (S_ischiensis_contig3_9050_1) | -
RXN-9516: 3-oxo-hexanoyl-[acyl-carrier protein] synthase | a butanoyl-[acp] + a malonyl-[acp] + H+ -> CO2 + a soluble [acyl-carrier protein] + a 3-oxohexanoyl-[acp] | cytosol | - | (S_ischiensis_contig12_2705_1) or (S_ischiensis_contig37_11295_1) or (S_ischiensis_contig38_11432_1) or (S_ischiensis_contig38_11431_1) or (S_ischiensis_contig5_14427_1) or (S_ischiensis_contig3_9288_1) or (S_ischiensis_contig3_8995_1) or (S_ischiensis_contig38_11432_1 and S_ischiensis_contig3_8995_1) or (S_ischiensis_contig12_2703_1 and S_ischiensis_contig12_2704_1 and S_ischiensis_contig12_2705_1) or (S_ischiensis_contig79_19195_1) | -
RXN-9518: 3-hydroxyhexanoyl-[acyl-carrier protein] reductase | a 3-oxohexanoyl-[acp] + NADPH + H+ -> a (3R)-3-hydroxyhexanoyl-[acp] + NADP+ | cytosol | - | (S_ischiensis_contig22_6754_1) or (S_ischiensis_contig2_5207_1) or (S_ischiensis_contig42_12827_1) or (S_ischiensis_contig21_6410_1) or (S_ischiensis_contig36_11048_1) or (S_ischiensis_contig36_11049_1) or (S_ischiensis_contig36_11048_1 and S_ischiensis_contig36_11049_1) or (S_ischiensis_contig59_16078_1) or (S_ischiensis_contig1_294_1) or (S_ischiensis_contig10_1648_1 and S_ischiensis_contig42_12827_1) or (S_ischiensis_contig44_13166_1) or (S_ischiensis_contig37_11298_1) or (S_ischiensis_contig15_3821_1) | -
RXN-9520: (3R)-3-Hydroxybutanoyl-[acyl-carrier-protein] hydro-lyase | a (3R)-3-hydroxyhexanoyl-[acp] -> a (2E)-hex-2-enoyl-[acp] + H2O | cytosol | - | S_ischiensis_contig25_7880_1 | -
RXN-9658: trans hex-2-enoyl-[acp]-reductase | a (2E)-hex-2-enoyl-[acp] + NADH + H+ -> a hexanoyl-[acp] + NAD+ | cytosol | - | (S_ischiensis_contig17_4539_1) or (S_ischiensis_contig34_10615_1) or (S_ischiensis_contig56_15616_1) or (S_ischiensis_contig3_9050_1) | -
RXN-9523: 3-oxo-octanoyl-[acyl-carrier protein] synthase | a hexanoyl-[acp] + a malonyl-[acp] + H+ -> a 3-oxooctanoyl-[acp] + CO2 + a soluble [acyl-carrier protein] | cytosol | - | (S_ischiensis_contig38_11432_1) or (S_ischiensis_contig3_9288_1) or (S_ischiensis_contig38_11432_1 and S_ischiensis_contig3_8995_1) or (S_ischiensis_contig37_11295_1) or (S_ischiensis_contig12_2703_1 and S_ischiensis_contig12_2704_1 and S_ischiensis_contig12_2705_1) or (S_ischiensis_contig38_11431_1) or (S_ischiensis_contig79_19195_1) or (S_ischiensis_contig5_14427_1) or (S_ischiensis_contig3_8995_1) or (S_ischiensis_contig12_2705_1) | -
RXN-9524: 3-oxo-octanoyl-[acyl-carrier protein] reductase | a 3-oxooctanoyl-[acp] + NADPH + H+ -> a (3R)-3-hydroxyoctanoyl-[acp] + NADP+ | cytosol | - | (S_ischiensis_contig21_6410_1) or (S_ischiensis_contig22_6754_1) or (S_ischiensis_contig2_5207_1) or (S_ischiensis_contig36_11048_1) or (S_ischiensis_contig42_12827_1) or (S_ischiensis_contig1_294_1) or (S_ischiensis_contig36_11049_1) or (S_ischiensis_contig10_1648_1 and S_ischiensis_contig42_12827_1) or (S_ischiensis_contig44_13166_1) or (S_ischiensis_contig37_11298_1) or (S_ischiensis_contig15_3821_1) or (S_ischiensis_contig36_11048_1 and S_ischiensis_contig36_11049_1) or (S_ischiensis_contig59_16078_1) | -
4.2.1.59-RXN: (3R)-3-hydroxyoctanoyl-[acyl-carrier protein] hydro-lyase (oct-2-enoyl-[acyl-carrier protein]-forming) | a (3R)-3-hydroxyoctanoyl-[acp] -> a (2E)-oct-2-enoyl-[acp] + H2O | cytosol | - | S_ischiensis_contig25_7880_1 | -
RXN-9659: trans oct-2-enoyl-[acp] reductase | a (2E)-oct-2-enoyl-[acp] + NADH + H+ -> an octanoyl-[acp] + NAD+ | cytosol | - | (S_ischiensis_contig34_10615_1) or (S_ischiensis_contig17_4539_1) or (S_ischiensis_contig56_15616_1) or (S_ischiensis_contig3_9050_1) | -
RXN-9527: 3-oxo-decanoyl-[acyl-carrier protein] synthase | an octanoyl-[acp] + a malonyl-[acp] + H+ -> a 3-oxodecanoyl-[acp] + CO2 + a soluble [acyl-carrier protein] | cytosol | - | (S_ischiensis_contig38_11432_1 and S_ischiensis_contig3_8995_1) or (S_ischiensis_contig38_11432_1) or (S_ischiensis_contig3_9288_1) or (S_ischiensis_contig3_8995_1) | -
RXN-9528: 3-oxo-decanoyl-[acyl-carrier protein] reductase | a 3-oxodecanoyl-[acp] + NADPH + H+ -> a (3R)-3-hydroxydecanoyl-[acp] + NADP+ | cytosol | - | (S_ischiensis_contig42_12827_1) or (S_ischiensis_contig22_6754_1) or (S_ischiensis_contig21_6410_1) or (S_ischiensis_contig2_5207_1) or (S_ischiensis_contig1_294_1) or (S_ischiensis_contig36_11049_1) or (S_ischiensis_contig36_11048_1) or (S_ischiensis_contig10_1648_1 and S_ischiensis_contig42_12827_1) or (S_ischiensis_contig44_13166_1) or (S_ischiensis_contig37_11298_1) or (S_ischiensis_contig15_3821_1) or (S_ischiensis_contig36_11048_1 and S_ischiensis_contig36_11049_1) or (S_ischiensis_contig59_16078_1) | -
RXN-9655: (3R)-3-hydroxydecanoyl-[acyl-carrier protein] hydro-lyase | a (3R)-3-hydroxydecanoyl-[acp] -> a (2E)-dec-2-enoyl-[acp] + H2O | cytosol | - | S_ischiensis_contig25_7880_1 | -
RXN-9660: trans-Δ2-decenoyl-[acp]-reductase | a (2E)-dec-2-enoyl-[acp] + NADH + H+ -> a decanoyl-[acp] + NAD+ | cytosol | - | (S_ischiensis_contig34_10615_1) or (S_ischiensis_contig17_4539_1) or (S_ischiensis_contig56_15616_1) or (S_ischiensis_contig3_9050_1) | -
RXN-9531: 3-oxo-dodecanoyl-[acyl-carrier protein] synthase | a decanoyl-[acp] + a malonyl-[acp] + H+ -> a 3-oxododecanoyl-[acp] + CO2 + a soluble [acyl-carrier protein] | cytosol | - | (S_ischiensis_contig38_11432_1 and S_ischiensis_contig3_8995_1) or (S_ischiensis_contig38_11432_1) or (S_ischiensis_contig3_9288_1) or (S_ischiensis_contig3_8995_1) | -
RXN-9532: 3-oxo-dodecanoyl-[acyl-carrier protein] reductase | a 3-oxododecanoyl-[acp] + NADPH + H+ -> a (3R)-3-hydroxydodecanoyl-[acp] + NADP+ | cytosol | - | (S_ischiensis_contig2_5207_1) or (S_ischiensis_contig21_6410_1) or (S_ischiensis_contig42_12827_1) or (S_ischiensis_contig22_6754_1) or (S_ischiensis_contig36_11049_1) or (S_ischiensis_contig36_11048_1 and S_ischiensis_contig36_11049_1) or (S_ischiensis_contig59_16078_1) or (S_ischiensis_contig36_11048_1) or (S_ischiensis_contig1_294_1) or (S_ischiensis_contig10_1648_1 and S_ischiensis_contig42_12827_1) or (S_ischiensis_contig44_13166_1) or (S_ischiensis_contig37_11298_1) or (S_ischiensis_contig15_3821_1) | -
RXN-9533: (3R)-3-Hydroxybutanoyl-[acyl-carrier-protein] hydro-lyase | a (3R)-3-hydroxydodecanoyl-[acp] -> a (2E)-dodec-2-enoyl-[acp] + H2O | cytosol | - | S_ischiensis_contig25_7880_1 | -
RXN-9661: trans dodec-2-enoyl-[acp] reductase | a (2E)-dodec-2-enoyl-[acp] + NADH + H+ -> a dodecanoyl-[acp] + NAD+ | cytosol | - | (S_ischiensis_contig34_10615_1) or (S_ischiensis_contig17_4539_1) or (S_ischiensis_contig56_15616_1) or (S_ischiensis_contig3_9050_1) | -

Genes: S_ischiensis_contig38_11431_1, S_ischiensis_contig25_7880_1, S_ischiensis_contig2_5207_1, S_ischiensis_contig42_12827_1, S_ischiensis_contig21_6410_1, S_ischiensis_contig22_6754_1, S_ischiensis_contig36_11049_1, S_ischiensis_contig36_11048_1, S_ischiensis_contig59_16078_1, S_ischiensis_contig1_294_1, S_ischiensis_contig10_1648_1, S_ischiensis_contig44_13166_1, S_ischiensis_contig37_11298_1, S_ischiensis_contig15_3821_1, S_ischiensis_contig12_2705_1, S_ischiensis_contig37_11295_1, S_ischiensis_contig38_11432_1, S_ischiensis_contig5_14427_1, S_ischiensis_contig3_9288_1, S_ischiensis_contig3_8995_1, S_ischiensis_contig12_2703_1, S_ischiensis_contig12_2704_1, S_ischiensis_contig79_19195_1, S_ischiensis_contig34_10615_1, S_ischiensis_contig17_4539_1, S_ischiensis_contig56_15616_1, S_ischiensis_contig3_9050_1